Organism: Rosistilla carotiformis. Proteins placed by automatic annotation (unreviewed entries).

Other members. Genes: efp (Poly24_20050, A0A518JRY9)

Pathway: polypeptide chain elongation (protein biosynthesis) in Rosistilla carotiformis.
